# Tmem154
Organism: Mus musculus (translated from human by orthology)
Identifier: Q8C4Q9
Protein name: Galvanin

Regulation collected from pathway and interaction resources:
Atr acts on Tmem154 [SPIKE; PMID 18077418]